AGORA2 Lactobacillus buchneri CD034: Others
Organism: Lactobacillus buchneri CD034
3 reactions and 5 genes.
Reactions are grouped by the subsystem they have in other AGORA2 strains.

1. Trimetaphosphate hydrolase
   Water + Trimetaphosphate <-> proton + triphosphate(5-)  (cytoplasm)
   Genes: WP_014940172.1

2. triphosphoribosyl-dephospho-CoA synthase
   ATP + Dephospho-CoA + proton <-> Adenine + 2-(5-triphosphoribosyl)-3-dephospho-CoA  (cytoplasm)
   Genes: upp or LBUCD034_RS05955 or LBUCD034_RS04825

3. Peptide-methionine thioredoxin-disulfide S-oxidoreductase
   Water + Peptide-L-methionine + Oxidized thioredoxin <-> Peptide-L-methionine (R)-S-oxide + Reduced thioredoxin  (cytoplasm)
   Genes: LBUCD034_RS06040
   MetaNetX MNXR85179